Pathway: Quorum sensing - Thermoanaerobacter mathranii
KEGG pathway tmt02024
Organism: Thermoanaerobacter mathranii (Prokaryotes > Bacteria > Clostridia > Thermoanaerobacter)
Derived from the reference map by orthology, which does not show that the pathway is active here.
Class: Cellular Processes > Cellular community - prokaryotes

[Interactions and regulation (reference wiring, genes placed by orthology)]
  Tmath_0175 [spo0F] activates Tmath_1153 [spo0A] by phosphorylation.

[Genes]
  Tmath_1207: RNA chaperone Hfq [K03666]
  Tmath_1423: anthranilate synthase component I [K01657; EC 4.1.3.27]
  Tmath_1422: glutamine amidotransferase of anthranilate synthase [K01658; EC 4.1.3.27]
  Tmath_0680: Extracellular ligand-binding receptor [K01999]
  Tmath_0679: inner-membrane translocator [K01997]
  Tmath_0678: inner-membrane translocator [K01998]
  Tmath_0677: ABC transporter related protein [K01995]
  Tmath_0676: ABC transporter related protein [K01996]
  Tmath_1741: AMP-dependent synthetase and ligase [K01897; EC 6.2.1.3]
  Tmath_1003: transcriptional regulator, Crp/Fnr family [K10914]
  Tmath_2258: transcriptional regulator, Crp/Fnr family [K10914]
  Tmath_0038: riboflavin biosynthesis protein RibD [K11752; EC 3.5.4.26, 1.1.1.193]
  Tmath_0610: Accessory gene regulator [K07813]
  Tmath_0384: extracellular solute-binding protein family 5 [K02035]
  Tmath_0854: extracellular solute-binding protein family 5 [K02035]
  Tmath_2114: extracellular solute-binding protein family 5 [K02035]
  Tmath_0385: binding-protein-dependent transport systems inner membrane component [K02033]
  Tmath_2115: binding-protein-dependent transport systems inner membrane component [K02033]
  Tmath_0386: binding-protein-dependent transport systems inner membrane component [K02034]
  Tmath_2116: binding-protein-dependent transport systems inner membrane component [K02034]
  Tmath_0387: oligopeptide/dipeptide ABC transporter, ATPase subunit [K02031]
  Tmath_2117: oligopeptide/dipeptide ABC transporter, ATPase subunit [K02031]
  Tmath_0388: oligopeptide/dipeptide ABC transporter, ATPase subunit [K02032]
  Tmath_2118: oligopeptide/dipeptide ABC transporter, ATPase subunit [K02032]
  Tmath_2284: membrane protein insertase, YidC/Oxa1 family [K03217]
  Tmath_1557: preprotein translocase, SecG subunit [K03075]
  Tmath_1914: preprotein translocase, SecY subunit [K03076]
  Tmath_1068: preprotein translocase, YajC subunit [K03210]
  Tmath_0586: preprotein translocase, SecA subunit [K03070; EC 7.4.2.8]
  Tmath_1308: signal recognition particle-docking protein FtsY [K03110]
  Tmath_1306: signal recognition particle protein [K03106; EC 3.6.5.4]
  Tmath_0175: response regulator receiver protein [K02490]
  Tmath_1153: sporulation transcriptional activator Spo0A [K07699]
